Organism: Davidia involucrata
Source: MapMan bin assignment (PLAZA 5.0)

Glycolysis (38):
Dinv03042, Dinv05082, Dinv06597, Dinv10368, Dinv11103, Dinv11906, Dinv11942, Dinv13489, Dinv13901, Dinv13942, Dinv14252, Dinv17008, Dinv17661, Dinv19091, Dinv19588, Dinv20058, Dinv20110, Dinv21249, Dinv22253, Dinv22907, Dinv23340, Dinv23399, Dinv27942, Dinv33380, Dinv34509,
Dinv34726, Dinv36708, Dinv38914, Dinv39742, Dinv40247, Dinv41393, Dinv41646, Dinv42482, Dinv42875, Dinv42957, Dinv43142, Dinv43225, Dinv44157

Pyruvate oxidation (10):
Dinv18024, Dinv01118, Dinv11211, Dinv29547, Dinv17227, Dinv37677, Dinv29512, Dinv31283, Dinv24922, Dinv17913

Tricarboxylic acid cycle (40):
Dinv29296 Dinv32442 Dinv04634 Dinv08527 Dinv40774 Dinv40171 Dinv05431 Dinv10044 Dinv18863 Dinv31427 Dinv43498 Dinv17913 Dinv35766 Dinv25981 Dinv16295 Dinv13541 Dinv33079 Dinv39978 Dinv34652 Dinv41884 Dinv44014 Dinv31428 Dinv09171 Dinv39709 Dinv21730
Dinv25705 Dinv40760 Dinv13914 Dinv35974 Dinv40144 Dinv29547 Dinv17623 Dinv10045 Dinv16374 Dinv14968 Dinv13708 Dinv20067 Dinv20690 Dinv11727 Dinv43938

Oxidative phosphorylation (151):
Dinv28654, Dinv12291, Dinv30174, Dinv31347, Dinv23069, Dinv15493, Dinv36741, Dinv41813, Dinv01414, Dinv39797, Dinv30181, Dinv23428, Dinv27149, Dinv17881, Dinv14477, Dinv23453, Dinv42270, Dinv06615, Dinv38090, Dinv41399, Dinv05188, Dinv38340, Dinv06723, Dinv26938, Dinv30329,
Dinv36710, Dinv27974, Dinv09031, Dinv36103, Dinv01365, Dinv29760, Dinv43064, Dinv24113, Dinv15492, Dinv37532, Dinv24022, Dinv42885, Dinv03511, Dinv35096, Dinv40630, Dinv19332, Dinv06666, Dinv33579, Dinv19049, Dinv04894, Dinv32907, Dinv26521, Dinv33826, Dinv34497, Dinv34954,
Dinv44366, Dinv43448, Dinv23521, Dinv35518, Dinv37999, Dinv44442, Dinv06721, Dinv18101, Dinv11804, Dinv29162, Dinv40477, Dinv31923, Dinv30563, Dinv21616, Dinv29159, Dinv06665, Dinv23163, Dinv09392, Dinv38832, Dinv23712, Dinv17635, Dinv28178, Dinv37799, Dinv01060, Dinv19263,
Dinv24242, Dinv18993, Dinv33394, Dinv22783, Dinv06659, Dinv32792, Dinv44706, Dinv19068, Dinv41312, Dinv20359, Dinv05542, Dinv38297, Dinv34565, Dinv20235, Dinv18455, Dinv24190, Dinv34936, Dinv20171, Dinv42791, Dinv36435, Dinv11613, Dinv42288, Dinv34778, Dinv13500, Dinv43310,
Dinv41814, Dinv44947, Dinv32171, Dinv04042, Dinv38093, Dinv42064, Dinv43592, Dinv03023, Dinv16169, Dinv22836, Dinv44030, Dinv39063, Dinv16718, Dinv21919, Dinv35269, Dinv38013, Dinv40004, Dinv18904, Dinv09796, Dinv43215, Dinv06725, Dinv42555, Dinv39579, Dinv01135, Dinv44800,
Dinv16451, Dinv23430, Dinv22483, Dinv17257, Dinv04306, Dinv19432, Dinv37748, Dinv06713, Dinv17411, Dinv28379, Dinv42546, Dinv36276, Dinv29396, Dinv23713, Dinv33277, Dinv39123, Dinv07068, Dinv03099, Dinv29482, Dinv06677, Dinv11188, Dinv26980, Dinv10313, Dinv06715, Dinv39437,
Dinv06672

MapMan bin: Cellular respiration
Identifier: 2
Child terms with annotated genes: Cellular respiration > glycolysis (38); Cellular respiration > pyruvate oxidation (10); Cellular respiration > tricarboxylic acid cycle (40); Cellular respiration > oxidative phosphorylation (151)
